Organism: Polytolypa hystricis UAMH7299. Proteins placed by automatic annotation (unreviewed entries).

Member: acyl-CoA oxidase (EC 1.3.3.6). Genes: AJ80_06754 (A0A2B7XKS2), AJ80_05491 (A0A2B7Y2B9), AJ80_03662 (A0A2B7Y7N3), AJ80_04429 (A0A2B7YC93)
  a 2,3-saturated acyl-CoA + O2 = a (2E)-enoyl-CoA + H2O2 [RHEA:38959]
Other members. Genes: AJ80_04425 (A0A2B7YDJ7)

Pathway: peroxisomal fatty acid beta-oxidation (lipid metabolism) in Polytolypa hystricis UAMH7299.
